Dimethylallyl diphosphate biosynthesis in Pangasianodon hypophthalmus

Class: Isoprenoid biosynthesis. Proteins placed by automatic annotation (unreviewed entries).

Sub-pathway: dimethylallyl diphosphate from isopentenyl diphosphate
Step 1 of 1: isopentenyl-diphosphate Delta-isomerase (EC 5.3.3.2). Genes: PHYPO_G00010230 (A0A5N5Q6Y5)
  isopentenyl diphosphate = dimethylallyl diphosphate [RHEA:23284]
